Tricarboxylic acid cycle in Pseudoalteromonas ulvae

Class: Carbohydrate metabolism. Proteins placed by automatic annotation (unreviewed entries).

Sub-pathway: isocitrate from oxaloacetate
Step 1 of 2: citrate synthase (unknown stereospecificity) (EC 2.3.3.16); citrate (Si)-synthase (EC 2.3.3.1). Genes: B1199_15140 (A0A244CMC7)
  oxaloacetate + acetyl-CoA + H2O = citrate + CoA + H(+) [RHEA:16845]
Step 1 of 2: citrate synthase (unknown stereospecificity) (EC 2.3.3.16); citrate (Si)-synthase (EC 2.3.3.1); 2-methylcitrate synthase (EC 2.3.3.5). Genes: B1199_14940 (A0A244CM36)
  oxaloacetate + acetyl-CoA + H2O = citrate + CoA + H(+) [RHEA:16845]
  propanoyl-CoA + oxaloacetate + H2O = (2S,3S)-2-methylcitrate + CoA + H(+) [RHEA:23780]

Sub-pathway: succinate from succinyl-CoA (ligase route)
Step 1 of 1: succinate--CoA ligase (ADP-forming) (EC 6.2.1.5); succinate--CoA ligase (GDP-forming) (EC 6.2.1.4). Genes: sucC (B1199_15175, A0A244CMA6), sucD (B1199_15180, A0A244CMI0)
  succinate + ATP + CoA = succinyl-CoA + ADP + phosphate [RHEA:17661]
  GTP + succinate + CoA = succinyl-CoA + GDP + phosphate [RHEA:22120]

Sub-pathway: fumarate from succinate (eukaryal route)
Step 1 of 1: succinate dehydrogenase (EC 1.3.5.1). Genes: B1199_15155 (A0A244CM51)
  a quinone + succinate = fumarate + a quinol [RHEA:40523]

Sub-pathway: (S)-malate from fumarate
Step 1 of 1: fumarate hydratase (EC 4.2.1.2). Genes: aspA (B1199_08215, A0A244CSU6)
  (S)-malate = fumarate + H2O [RHEA:12460]

Not placed at a step:
Other members. Genes: B1199_15150 (A0A244CM74)
